Nitrotoluene degradation - Xanthomonas campestris pv. campestris ATCC 33913
KEGG pathway xcc00633
Organism: Xanthomonas campestris pv. campestris ATCC 33913 (Prokaryotes > Bacteria > other Gammaproteobacteria > Xanthomonas)
Projected from a reference pathway through KEGG orthologs, so not all of it need apply to this organism.
Class: Metabolism > Xenobiotics biodegradation and metabolism

Reactions:
Trinitrotoluene => 4-Hydroxylamino-2,6-dinitrotoluene. Trinitrotoluene + 2 NADPH + 2 H+ <=> 4-Hydroxylamino-2,6-dinitrotoluene + 2 NADP+ + H2O (R08014, EC 1.-.-.-). Catalysed by N-ethylmaleimide reductase: nerA (XCC1315).
Trinitrotoluene => 4-Hydroxylamino-2,6-dinitrotoluene. Trinitrotoluene + 2 NADH + 2 H+ <=> 4-Hydroxylamino-2,6-dinitrotoluene + 2 NAD+ + H2O (R08017, EC 1.-.-.-). Catalysed by N-ethylmaleimide reductase: nerA.
Trinitrotoluene => 2-Hydroxylamino-4,6-dinitrotoluene. Trinitrotoluene + 2 NADH + 2 H+ <=> 2-Hydroxylamino-4,6-dinitrotoluene + 2 NAD+ + H2O (R08042, EC 1.-.-.-). Catalysed by N-ethylmaleimide reductase: nerA.

Compounds on the reference map, across all species:
4-Cresol; (S)-Methylmalonate semialdehyde; 2,4-Dinitrotoluene; 2,4-Diaminotoluene; Trinitrotoluene; 4-Hydroxylamino-2,6-dinitrotoluene; 2-Hydroxylamino-4,6-dinitrotoluene; 4-Amino-2,6-dinitrotoluene; 2-Amino-4,6-dinitrotoluene; 2,4-Diamino-6-nitrotoluene; 2,6-Diamino-4-nitrotoluene; 2-Amino-4-nitrotoluene; 2,4-Diamino-6-hydroxylaminotoluene; 2,4,6-Triaminotoluene; 2,4,6-Trihydroxytoluene; 2,4-Dihydroxylamino-6-nitrotoluene; 4-Amino-2-hydroxylamino-6-nitrotoluene; 4,4',6,6'-Tetranitro-2,2'-azoxytoluene; 2,4',6,6'-Tetranitro-2',4-azoxytoluene; 2,2',6,6'-Tetranitro-4,4'-azoxytoluene; 2-Amino-5-hydroxyl-4-hydroxylamino-6-nitrotoluene; 4-Acetamido-2-amino-6-nitrotoluene; 4-Methyl-5-nitrocatechol; 2-Hydroxy-5-methylquinone; 2,4,5-Trihydroxytoluene; cis,cis-2,4-Dihydroxy-5-methyl-6-oxo-2,4-hexadienoate; 4-Amino-2-nitrotoluene

Related pathways:
Valine, leucine and isoleucine degradation; Toluene degradation
